Citric acid cycle in Clostridioides difficile ERR2221225
Subsystem of AGORA2 Clostridioides difficile ERR2221225, a genome-scale metabolic model of Clostridioides difficile ERR2221225, version 2.01. It holds 15 reactions and 14 genes.

- CO2 + Reduced ferredoxin + Succinyl-CoA => 2-Oxoglutarate + CoA + Oxidized ferredoxin + H+ in the cytosol. 2-oxoglutarate synthase (irreversible), encoded by (ERR2221225.contigs.RAST.CDS.1855 or ERR2221225.contigs.RAST.CDS.3454 or ERR2221225.contigs.RAST.CDS.2163) or (ERR2221225.contigs.RAST.CDS.2161 or ERR2221225.contigs.RAST.CDS.3456 or ERR2221225.contigs.RAST.CDS.1853) or (ERR2221225.contigs.RAST.CDS.1854 or ERR2221225.contigs.RAST.CDS.2162 or ERR2221225.contigs.RAST.CDS.3455) or ERR2221225.contigs.RAST.CDS.2164.
- Isocitrate + NAD+ <=> 2-Oxoglutarate + CO2 + NADH in the cytosol. isocitrate dehydrogenase NAD (EC 1.1.1.41), encoded by ERR2221225.contigs.RAST.CDS.1463.
- FADH2 + Ubiquinone-8 <=> FAD + Ubiquinol-8 in the cytosol. succinate dehyrdogenase (EC 1.3.99.1), no gene assigned.
- Citrate <=> Isocitrate in the cytosol. Aconitase (EC 4.2.1.3), no gene assigned.
- cis-Aconitate + H2O <=> Isocitrate in the cytosol. aconitase (half-reaction B, Isocitrate hydro-lyase) (EC 4.2.1.3), encoded by ERR2221225.contigs.RAST.CDS.1464 and unknown gene.
- Isocitrate + NADP+ => 2-Oxoglutarate + CO2 + NADPH in the cytosol. Isocitrate Dehydrogenase (NADP) (EC 1.1.1.42), no gene assigned.
- Citrate <=> cis-Aconitate + H2O in the cytosol. aconitase (half-reaction A, Citrate hydro-lyase) (EC 4.2.1.3), encoded by ERR2221225.contigs.RAST.CDS.1464 and unknown gene.
- Acetyl-CoA + H2O + Oxaloacetate => Citrate + CoA + H+ in the cytosol. citrate synthase (EC 2.3.3.1, 2.3.3.16, 2.3.3.3), no gene assigned.
- Fumarate + Menaquinol 8 => Menaquinone 8 + Succinate in the cytosol. fumarate reductase (EC 1.3.99.1), no gene assigned.
- FAD + Succinate <=> FADH2 + Fumarate in the cytosol. succinate dehydrogenase (EC 1.3.5.2), no gene assigned.
- 2-Demethylmenaquinol 8 + Fumarate => 2-Demethylmenaquinone 8 + Succinate in the cytosol. fumarate reductase (EC 1.3.99.1), no gene assigned.
- Ubiquinone-8 + Succinate => Fumarate + Ubiquinol-8 in the cytosol. succinate dehydrogenase (irreversible) (EC 1.3.5.2), no gene assigned.
- Fumarate + Ubiquinol-8 => Ubiquinone-8 + Succinate in the cytosol. fumarate reductase (EC 1.3.99.1), no gene assigned.
- Fumarate + H2O <=> L-malate in the cytosol. Fumarase (EC 4.2.1.2), encoded by ERR2221225.contigs.RAST.CDS.865 or ERR2221225.contigs.RAST.CDS.866.
- L-malate + NAD+ <=> H+ + NADH + Oxaloacetate in the cytosol. Malate Dehydrogenase (EC 1.1.1.299, 1.1.1.37), no gene assigned.